Organism: Piliocolobus tephrosceles. Proteins placed by automatic annotation (unreviewed entries).

Member: prostaglandin-E synthase (EC 5.3.99.3). Genes: ENSPTEG00000004855.1 (A0A8C9GG72), ENSPTEG00000006382.1 (A0A8C9GK13), ENSPTEG00000015150.1 (A0A8C9HAE1), PTGES3 (A0A8C9I838)
  prostaglandin H2 = prostaglandin E2 [RHEA:12893]
Member: prostaglandin-E synthase (EC 5.3.99.3). Genes: PTGES2 (A0A8C9H0R8)
  prostaglandin H2 = prostaglandin E2 [RHEA:12893]
  prostaglandin H2 = (12S)-hydroxy-(5Z,8E,10E)-heptadecatrienoate + malonaldehyde [RHEA:48644]
Member: prostaglandin-endoperoxide synthase (EC 1.14.99.1). Genes: PTGS2 (A0A8C9J2P6)
  (5Z,8Z,11Z,14Z)-eicosatetraenoate + AH2 + 2 O2 = prostaglandin H2 + A + H2O [RHEA:23728]
  (9Z,12Z)-octadecadienoate + AH2 + O2 = (9S)-hydroxy-(10E,12Z)-octadecadienoate + A + H2O [RHEA:75459]
  (9Z,12Z)-octadecadienoate + AH2 + O2 = (13S)-hydroxy-(9Z,11E)-octadecadienoate + A + H2O [RHEA:75451]
  (9Z,12Z)-octadecadienoate + AH2 + O2 = (13R)-hydroxy-(9Z,11E)-octadecadienoate + A + H2O [RHEA:75455]
  (9Z,12Z)-octadecadienoate + AH2 + O2 = (9R)-hydroxy-(10E,12Z)-octadecadienoate + A + H2O [RHEA:75447]
  prostaglandin G2 + AH2 = prostaglandin H2 + A + H2O [RHEA:42600]
  (5Z,8Z,11Z,14Z)-eicosatetraenoate + 2 O2 = prostaglandin G2 [RHEA:42596]
  (9Z,12Z)-octadecadienoate + AH2 + O2 = 9-hydroxy-(10E,12Z)-octadecadienoate + A + H2O [RHEA:50864]
  (5Z,8Z,11Z,14Z)-eicosatetraenoate + O2 = 11R-hydroperoxy-(5Z,8Z,12E,14Z)-eicosatetraenoate [RHEA:42280]
  (5Z,8Z,11Z,14Z,17Z)-eicosapentaenoate + AH2 + O2 = (18R)-hydroxy-(5Z,8Z,11Z,14Z,16E)-eicosapentaenoate + A + H2O [RHEA:48836]
  (7Z,10Z,13Z,16Z,19Z)-docosapentaenoate + AH2 + O2 = 13R-hydroxy-(7Z,10Z,14E,16Z,19Z)-docosapentaenoate + A + H2O [RHEA:48852]
  (8Z,11Z,14Z)-eicosatrienoate + 2 O2 = prostaglandin G1 [RHEA:50424]
  (4Z,7Z,10Z,13Z,16Z,19Z)-docosahexaenoate + AH2 + O2 = 13-hydroxy-(4Z,7Z,10Z,14E,16Z,19Z)-docosahexaenoate + A + H2O [RHEA:48820]
  2-(5Z,8Z,11Z,14Z)-eicosatetraenoyl-sn-glycero-3-phosphocholine + AH2 + O2 = 2-[(11R)-hydroxy-(5Z,8Z,12E,14Z)-eicosatetraenoyl]-sn-glycero-3-phosphocholine + A + H2O [RHEA:53676]
  (9Z,12Z)-octadecadienoate + AH2 + O2 = 13-hydroxy-(9Z,11E)-octadecadienoate + A + H2O [RHEA:50860]
  2-(5Z,8Z,11Z,14Z-eicosatetraenoyl)-glycerol + 2 O2 = 2-glyceryl-prostaglandin G2 [RHEA:45288]
  (5Z,8Z,11Z,14Z,17Z)-eicosapentaenoate + AH2 + O2 = (11R)-hydroxy-(5Z,8Z,12E,14Z,17Z)-eicosapentaenoate + A + H2O [RHEA:50848]
  2-(5Z,8Z,11Z,14Z)-eicosatetraenoyl-sn-glycero-3-phosphoethanolamine + 2 O2 = 2-(prostaglandin G2)-sn-glycero-3-phosphoethanolamine [RHEA:54204]
  (5S)-hydroxy-(6E,8Z,11Z,14Z)-eicosatetraenoate + AH2 + O2 = (5S,11R)-dihydroxy-(6E,8Z,12E,14Z)-eicosatetraenoate + A + H2O [RHEA:48804]
  (5Z,8Z,11Z,14Z,17Z)-eicosapentaenoate + AH2 + O2 = (15S)-hydroxy-(5Z,8Z,11Z,13E,17Z)-eicosapentaenoate + A + H2O [RHEA:50196]
  (5Z,8Z,11Z,14Z,17Z)-eicosapentaenoate + AH2 + O2 = (18S)-hydroxy-(5Z,8Z,11Z,14Z,16E)-eicosapentaenoate + A + H2O [RHEA:50200]
  2-(5Z,8Z,11Z,14Z)-eicosatetraenoyl-sn-glycero-3-phosphocholine + AH2 + O2 = 2-[(15R)-hydroxy-(5Z,8Z,11Z,13E)-eicosatetraenoyl]-sn-glycero-3-phosphocholine + A + H2O [RHEA:53680]
  (4Z,7Z,10Z,13Z,16Z,19Z)-docosahexaenoate + AH2 + O2 = 17R-hydroxy-(4Z,7Z,10Z,13Z,15E,19Z)-docosahexaenoate + A + H2O [RHEA:48816]
  2-glyceryl-prostaglandin G2 + AH2 = 2-glyceryl-prostaglandin H2 + A + H2O [RHEA:45292]
  2-(5Z,8Z,11Z,14Z)-eicosatetraenoyl-sn-glycero-3-phosphocholine + 2 O2 = 2-(prostaglandin G2)-sn-glycero-3-phosphocholine [RHEA:54212]
  2-(prostaglandin G2)-sn-glycero-3-phosphoethanolamine + AH2 = 2-(prostaglandin H2)-sn-glycero-3-phosphoethanolamine + A + H2O [RHEA:54208]
  2-(prostaglandin G2)-sn-glycero-3-phosphocholine + AH2 = 2-(prostaglandin H2)-sn-glycero-3-phosphocholine + A + H2O [RHEA:54216]
  (5Z,8Z,11Z,14Z,17Z)-eicosapentaenoate + AH2 + O2 = (15R)-hydroxy-(5Z,8Z,11Z,13E,17Z)-eicosapentaenoate + A + H2O [RHEA:48840]
  prostaglandin G1 + AH2 = prostaglandin H1 + A + H2O [RHEA:50432]
  (5Z,8Z,11Z,14Z)-eicosatetraenoate + O2 = (15R)-hydroperoxy-(5Z,8Z,11Z,13E)-eicosatetraenoate [RHEA:42284]
  (5Z,8Z,11Z,14Z,17Z)-eicosapentaenoate + 2 O2 = prostaglandin G3 [RHEA:50444]
  (5S)-hydroxy-(6E,8Z,11Z,14Z)-eicosatetraenoate + AH2 + O2 = (5S,15S)-dihydroxy-(6E,8Z,11Z,13E)-eicosatetraenoate + A + H2O [RHEA:48808]
  (5S)-hydroxy-(6E,8Z,11Z,14Z)-eicosatetraenoate + AH2 + O2 = (5S,15R)-dihydroxy-(6E,8Z,11Z,13E)-eicosatetraenoate + A + H2O [RHEA:48812]
  (5Z,8Z,11Z,14Z)-eicosatetraenoate + AH2 + O2 = (11R)-hydroxy-(5Z,8Z,12E,14Z)-eicosatetraenoate + A + H2O [RHEA:50852]
  (15S)-hydroperoxy-(5Z,8Z,11Z,13E)-eicosatetraenoate + AH2 = (15S)-hydroxy-(5Z,8Z,11Z,13E)-eicosatetraenoate + A + H2O [RHEA:48856]
  prostaglandin G3 + AH2 = prostaglandin H3 + A + H2O [RHEA:50448]
  2-(5Z,8Z,11Z,14Z)-eicosatetraenoyl-sn-glycero-3-phosphocholine + AH2 + O2 = 2-[(15S)-hydroxy-(5Z,8Z,11Z,13E)-eicosatetraenoyl]-sn-glycero-3-phosphocholine + A + H2O [RHEA:53684]
  (5Z,8Z,11Z,14Z)-eicosatetraenoate + AH2 + O2 = (15R)-hydroxy-(5Z,8Z,11Z,13E)-eicosatetraenoate + A + H2O [RHEA:50856]
Member: prostaglandin-endoperoxide synthase (EC 1.14.99.1). Genes: PTGS1 (A0A8C9IYW2)
  (9Z,12Z)-octadecadienoate + AH2 + O2 = (9R)-hydroxy-(10E,12Z)-octadecadienoate + A + H2O [RHEA:75447]
  (9Z,12Z)-octadecadienoate + AH2 + O2 = (13S)-hydroxy-(9Z,11E)-octadecadienoate + A + H2O [RHEA:75451]
  (9Z,12Z)-octadecadienoate + AH2 + O2 = (13R)-hydroxy-(9Z,11E)-octadecadienoate + A + H2O [RHEA:75455]
  (9Z,12Z)-octadecadienoate + AH2 + O2 = (9S)-hydroxy-(10E,12Z)-octadecadienoate + A + H2O [RHEA:75459]
  (5Z,8Z,11Z,14Z)-eicosatetraenoate + AH2 + 2 O2 = prostaglandin H2 + A + H2O [RHEA:23728]
  (5Z,8Z,11Z,14Z)-eicosatetraenoate + 2 O2 = prostaglandin G2 [RHEA:42596]
  prostaglandin G2 + AH2 = prostaglandin H2 + A + H2O [RHEA:42600]
Member: prostaglandin-endoperoxide synthase (EC 1.14.99.1). Genes: PTGS1 (A0A8C9IT26)
  (9Z,12Z)-octadecadienoate + AH2 + O2 = (13S)-hydroxy-(9Z,11E)-octadecadienoate + A + H2O [RHEA:75451]
  (9Z,12Z)-octadecadienoate + AH2 + O2 = (13R)-hydroxy-(9Z,11E)-octadecadienoate + A + H2O [RHEA:75455]
  (5Z,8Z,11Z,14Z)-eicosatetraenoate + AH2 + 2 O2 = prostaglandin H2 + A + H2O [RHEA:23728]
  (9Z,12Z)-octadecadienoate + AH2 + O2 = (9R)-hydroxy-(10E,12Z)-octadecadienoate + A + H2O [RHEA:75447]
  (9Z,12Z)-octadecadienoate + AH2 + O2 = (9S)-hydroxy-(10E,12Z)-octadecadienoate + A + H2O [RHEA:75459]
  prostaglandin G2 + AH2 = prostaglandin H2 + A + H2O [RHEA:42600]
  (5Z,8Z,11Z,14Z)-eicosatetraenoate + 2 O2 = prostaglandin G2 [RHEA:42596]
Member: prostaglandin-endoperoxide synthase (EC 1.14.99.1). Genes: PTGS1 (A0A8C9IWU2)
  (9Z,12Z)-octadecadienoate + AH2 + O2 = (9S)-hydroxy-(10E,12Z)-octadecadienoate + A + H2O [RHEA:75459]
  (9Z,12Z)-octadecadienoate + AH2 + O2 = (9R)-hydroxy-(10E,12Z)-octadecadienoate + A + H2O [RHEA:75447]
  (5Z,8Z,11Z,14Z)-eicosatetraenoate + AH2 + 2 O2 = prostaglandin H2 + A + H2O [RHEA:23728]
  (9Z,12Z)-octadecadienoate + AH2 + O2 = (13S)-hydroxy-(9Z,11E)-octadecadienoate + A + H2O [RHEA:75451]
  (9Z,12Z)-octadecadienoate + AH2 + O2 = (13R)-hydroxy-(9Z,11E)-octadecadienoate + A + H2O [RHEA:75455]
  (5Z,8Z,11Z,14Z)-eicosatetraenoate + 2 O2 = prostaglandin G2 [RHEA:42596]
  prostaglandin G2 + AH2 = prostaglandin H2 + A + H2O [RHEA:42600]

Pathway: prostaglandin biosynthesis (lipid metabolism) in Piliocolobus tephrosceles.
